Pentose phosphate pathway - Actinomyces howellii
KEGG pathway ahw00030
Organism: Actinomyces howellii (Prokaryotes > Bacteria > Actinomycetota > Actinomyces)
The steps and any description are KEGG's general ones. This genome's genes are matched to them by orthology.
Class: Metabolism > Carbohydrate metabolism

## Pentose phosphate pathway (Pentose phosphate cycle) (module M00004, complete in this genome)
(1) beta-D-Glucose 6-phosphate => D-Glucono-1,5-lactone 6-phosphate. beta-D-Glucose 6-phosphate + NADP+ <=> D-Glucono-1,5-lactone 6-phosphate + NADPH + H+ (R02736, EC 1.1.1.363, 1.1.1.49). Catalysed by glucose-6-phosphate 1-dehydrogenase: zwf (NCTC11636_00386). Alternatively: beta-D-Glucose 6-phosphate + NAD+ <=> D-Glucono-1,5-lactone 6-phosphate + NADH + H+ (R10907, EC 1.1.1.363). Catalysed by glucose-6-phosphate 1-dehydrogenase: zwf.
(2) D-Glucono-1,5-lactone 6-phosphate => 6-Phospho-D-gluconate. D-Glucono-1,5-lactone 6-phosphate + H2O <=> 6-Phospho-D-gluconate (R02035, EC 3.1.1.31). Catalysed by 6-phosphogluconolactonase: pgl (NCTC11636_00388).
(3) 6-Phospho-D-gluconate => D-Ribulose 5-phosphate. 6-Phospho-D-gluconate + NADP+ <=> D-Ribulose 5-phosphate + CO2 + NADPH + H+ (R01528, EC 1.1.1.44). Catalysed by 6-phosphogluconate dehydrogenase: yqjI (NCTC11636_00385). Alternatively: 6-Phospho-D-gluconate + NAD+ <=> D-Ribulose 5-phosphate + CO2 + NADH + H+ (R10221, EC 1.1.1.343). Catalysed by 6-phosphogluconate dehydrogenase: yqjI.
(4) D-Ribulose 5-phosphate <=> D-Xylulose 5-phosphate (R01529, EC 5.1.3.1). Catalysed by ribulose-phosphate 3-epimerase: rpe (NCTC11636_00337).
(5) From the product of step 3: D-Ribulose 5-phosphate <=> D-Ribose 5-phosphate. D-Ribose 5-phosphate <=> D-Ribulose 5-phosphate (R01056, EC 5.3.1.6). Catalysed by ribose 5-phosphate isomerase B: rpiB_1 (NCTC11636_00864), rpiB_2 (NCTC11636_00888).
(6) D-Ribose 5-phosphate + D-Xylulose 5-phosphate <=> Sedoheptulose 7-phosphate + D-Glyceraldehyde 3-phosphate. Sedoheptulose 7-phosphate + D-Glyceraldehyde 3-phosphate <=> D-Ribose 5-phosphate + D-Xylulose 5-phosphate (R01641, EC 2.2.1.1). Catalysed by transketolase: tkt (NCTC11636_01207).
(7) Sedoheptulose 7-phosphate + D-Glyceraldehyde 3-phosphate <=> D-Erythrose 4-phosphate + D-Fructose 6-phosphate (R08575, EC 2.2.1.2). Catalysed by transaldolase: tal (NCTC11636_01047).
(8) D-Erythrose 4-phosphate + D-Xylulose 5-phosphate <=> D-Fructose 6-phosphate + D-Glyceraldehyde 3-phosphate. D-Fructose 6-phosphate + D-Glyceraldehyde 3-phosphate <=> D-Erythrose 4-phosphate + D-Xylulose 5-phosphate (R01067, EC 2.2.1.1). Catalysed by transketolase: tkt.
(9) D-Fructose 6-phosphate <=> alpha-D-Glucose 6-phosphate. alpha-D-Glucose 6-phosphate <=> D-Fructose 6-phosphate (R13199, EC 5.3.1.9). Catalysed by glucose-6-phosphate isomerase: pgi (NCTC11636_00403).
(10) alpha-D-Glucose 6-phosphate <=> beta-D-Glucose 6-phosphate (R02739, EC 5.3.1.9). Catalysed by glucose-6-phosphate isomerase: pgi.

## Formaldehyde assimilation, ribulose monophosphate pathway (module M00345, partly present)
(1) D-Ribulose 5-phosphate + Formaldehyde <=> D-arabino-Hex-3-ulose 6-phosphate. Reaction R05338. No gene is listed for this step.
(2) D-arabino-Hex-3-ulose 6-phosphate <=> D-Fructose 6-phosphate. Reaction R05339. No gene is listed for this step.
(3) D-Fructose 6-phosphate => D-Fructose 1,6-bisphosphate. ATP + D-Fructose 6-phosphate <=> ADP + D-Fructose 1,6-bisphosphate (R00756, EC 2.7.1.11). Catalysed by 6-phosphofructokinase 1: pfkA (NCTC11636_02519); ATP-dependent phosphofructokinase / diphosphate-dependent phosphofructokinase: pfkA1 (NCTC11636_00368).
(4) D-Fructose 1,6-bisphosphate <=> D-Glyceraldehyde 3-phosphate. D-Fructose 1,6-bisphosphate <=> Glycerone phosphate + D-Glyceraldehyde 3-phosphate (R01068, EC 4.1.2.13). Catalysed by fructose-bisphosphate aldolase, class I: fda (NCTC11636_01603); fructose-bisphosphate aldolase, class II: fbaA (NCTC11636_00357), fba_1 (NCTC11636_01435), fba_2 (NCTC11636_02053).

## Further reactions
* D-Ribose 5-phosphate <=> 5-Phospho-alpha-D-ribose 1-diphosphate. ATP + D-Ribose 5-phosphate <=> AMP + 5-Phospho-alpha-D-ribose 1-diphosphate (R01049, EC 2.7.6.1). Catalysed by ribose-phosphate pyrophosphokinase: prs (NCTC11636_02166).
* D-Fructose 6-phosphate <=> D-Fructose 1,6-bisphosphate. Diphosphate + D-Fructose 6-phosphate <=> Orthophosphate + D-Fructose 1,6-bisphosphate (R00764, EC 2.7.1.90). Catalysed by diphosphate-dependent phosphofructokinase: pfp (NCTC11636_00546); ATP-dependent phosphofructokinase / diphosphate-dependent phosphofructokinase: pfkA1.
* alpha-D-Glucose 6-phosphate <=> beta-D-Fructose 6-phosphate (R02740, EC 5.3.1.9). Catalysed by glucose-6-phosphate isomerase: pgi.
* D-Gluconic acid => 6-Phospho-D-gluconate. ATP + D-Gluconic acid <=> ADP + 6-Phospho-D-gluconate (R01737, EC 2.7.1.12). Catalysed by gluconokinase: gntK (NCTC11636_01357).
* alpha-D-Ribose 1-phosphate <=> D-Ribose 5-phosphate (R01057, EC 5.4.2.2). Catalysed by phosphoglucomutase: pgm (NCTC11636_01612).
* 2-Deoxy-D-ribose 5-phosphate <=> D-Glyceraldehyde 3-phosphate. 2-Deoxy-D-ribose 5-phosphate <=> D-Glyceraldehyde 3-phosphate + Acetaldehyde (R01066, EC 4.1.2.4). Catalysed by deoxyribose-phosphate aldolase: deoC (NCTC11636_00938).

## Modules complete in this genome
* Pentose phosphate pathway (Pentose phosphate cycle) (M00004)
* PRPP biosynthesis, ribose-5P => PRPP (M00005)
* Pentose phosphate pathway, oxidative phase, glucose-6P => ribulose-5P (M00006)
* Pentose phosphate pathway, non-oxidative phase, fructose-6P => ribose-5P (M00007)
